7,8-dihydroneopterin triphosphate biosynthesis in Asticcacaulis biprosthecium C19

Class: Cofactor biosynthesis. Proteins placed by automatic annotation (unreviewed entries).

Sub-pathway: 7,8-dihydroneopterin triphosphate from GTP
Step 1 of 1: GTP cyclohydrolase I (EC 3.5.4.16). Genes: ABI_11830 (F4QHK9), folE (ABI_27500, F4QM94)
  GTP + H2O = 7,8-dihydroneopterin 3'-triphosphate + formate + H(+) [RHEA:17473]
